Organism: Mus musculus (translated from human by orthology)

Regulation collected from pathway and interaction resources:
[this gene product] inhibits [this gene product] [BioGRID, HPRD, Lit-BM-17, SIGNOR; PMID 26702829, 11331580, 24778312, 20085810]
Mapk14 (Mitogen-activated protein kinase 14) acts on [this gene product] [PhosphoSite; PMID 29669288]
Ube2d2 (Ubiquitin-conjugating enzyme E2 D2) activates [this gene product] [SIGNOR; PMID 20085810]
Ar (Androgen receptor) regulates transcription of [this gene product] [HTRIdb; PMID 20610535]
Binding partners, no direction known: Btrc [HINT, HPRD, HuRI, IntAct, SPIKE; PMID 26871637, 33961781, 16189514, 25416956, 31515488, 32296183]; Cwf19l2 [HuRI, IntAct; PMID 25416956, 32296183]; Ncf1 [HPRD, SPIKE; PMID 16189514]; Snap25 [HPRD, SPIKE; PMID 11524423, 16189514]; Spg21 [HuRI, IntAct; PMID 25416956, 32296183]

Target: Trim9
Identifier: A0A1Y7VP88